A KEGG organism pathway
Organism: Agrobacterium rubi (Prokaryotes > Bacteria > Alphaproteobacteria > Agrobacterium)
Projected from a reference pathway through KEGG orthologs, so not all of it need apply to this organism.

## Interactions and regulation (reference wiring, genes placed by orthology)
* G6M88_02395 [iscS] activates sseA.
* G6M88_02395 [iscS] activates G6M88_19165 [tusA].
* moaD binds G6M88_08075 [moeB]/G6M88_22495 [moeZR].
* moaD activates G6M88_12935 [MOCS2B].
* G6M88_02395 [iscS] activates G6M88_08075 [moeB]/G6M88_22495 [moeZR].

## Genes
* G6M88_02395: cysteine desulfurase [K04487; EC 2.8.1.7]
* sseA (G6M88_13455): 3-mercaptopyruvate sulfurtransferase [K01011; EC 2.8.1.1, 2.8.1.2]
* G6M88_19165: sulfurtransferase TusA family protein [K04085; EC 2.8.1.-]
* mnmA (G6M88_04830): tRNA 2-thiouridine(34) synthase MnmA [K00566; EC 2.8.1.13]
* G6M88_12935: molybdenum cofactor biosynthesis protein MoaE [K03635; EC 2.8.1.12]
* moaA (G6M88_14320): GTP 3',8-cyclase MoaA [K03639; EC 4.1.99.22]
* moaD (G6M88_12940): molybdopterin converting factor subunit 1 [K03636]
* G6M88_08075: molybdopterin-synthase adenylyltransferase MoeB [K21029; EC 2.7.7.80]
* G6M88_22495: ubiquitin-activating enzyme [K21147; EC 2.7.7.80, 2.7.7.-, 2.8.1.11, 2.8.1.-]
* moaC (G6M88_00110): cyclic pyranopterin monophosphate synthase MoaC [K03637; EC 4.6.1.17]
* moaB (G6M88_10670): molybdenum cofactor biosynthesis protein B [K03638; EC 2.7.7.75]
* thiS (G6M88_06365): sulfur carrier protein ThiS [K03154]

Name of this pathway: Sulfur relay system - Agrobacterium rubi
KEGG pathway arui04122
Class: Genetic Information Processing > Folding, sorting and degradation
